Organism: Corynebacterium callunae DSM 20147. Proteins placed by automatic annotation (unreviewed entries).

Sub-pathway: S-adenosyl-L-methionine from L-methionine
Step 1 of 1: methionine adenosyltransferase (EC 2.5.1.6). Genes: metK (H924_07585, M1ULJ8)
  L-methionine + ATP + H2O = S-adenosyl-L-methionine + phosphate + diphosphate [RHEA:21080]

Pathway: S-adenosyl-L-methionine biosynthesis (amino-acid biosynthesis) in Corynebacterium callunae DSM 20147.
